Organism: Durio zibethinus
Source: MapMan bin assignment (PLAZA 5.0)

Component TAF5 (1):
Duzib168G2284

Component TAF6 (2):
Duzib133G0537, Duzib213G0269

Component TAF9 (2):
Duzib160G0511, Duzib235G1272

Component TAF10 (4):
Duzib150G1286, Duzib168G1293, Duzib168G1591, Duzib187G1493

Component TAF12 (4):
Duzib093G0103 Duzib235G0745 Duzib192G0999 Duzib128G0693

MapMan bin: RNA biosynthesis > RNA polymerase II-dependent transcription > transcription co-activation > TAF module shared with SAGA/TFIId complexes
Identifier: 15.3.4.1
Parent bin: RNA biosynthesis > RNA polymerase II-dependent transcription > transcription co-activation
Child terms with annotated genes: RNA biosynthesis > RNA polymerase II-dependent transcription > transcription co-activation > TAF module shared with SAGA/TFIId complexes > component TAF5 (1); RNA biosynthesis > RNA polymerase II-dependent transcription > transcription co-activation > TAF module shared with SAGA/TFIId complexes > component TAF6 (2); RNA biosynthesis > RNA polymerase II-dependent transcription > transcription co-activation > TAF module shared with SAGA/TFIId complexes > component TAF9 (2); RNA biosynthesis > RNA polymerase II-dependent transcription > transcription co-activation > TAF module shared with SAGA/TFIId complexes > component TAF10 (4); RNA biosynthesis > RNA polymerase II-dependent transcription > transcription co-activation > TAF module shared with SAGA/TFIId complexes > component TAF12 (4)
